Tricarboxylic acid cycle in Anaerocolumna cellulosilytica

Class: Carbohydrate metabolism. Proteins placed by automatic annotation (unreviewed entries).

Sub-pathway: isocitrate from oxaloacetate
Step 1 of 2: citrate synthase (unknown stereospecificity) (EC 2.3.3.16); citrate (Si)-synthase (EC 2.3.3.1). Genes: acsn021_36670 (A0A6S6RAZ1)
  oxaloacetate + acetyl-CoA + H2O = citrate + CoA + H(+) [RHEA:16845]
Step 2 of 2: aconitate hydratase (EC 4.2.1.3). Genes: acnA (acsn021_08690, A0A6S6R1W0)
  citrate = D-threo-isocitrate [RHEA:10336]

Not placed at a step:
Other members. Genes: acsn021_26930 (A0A6S6QWX3)
